A KEGG organism pathway
Organism: Halarcobacter bivalviorum (Prokaryotes > Bacteria > Campylobacterota > Halarcobacter)
Derived from the reference map by orthology, which does not show that the pathway is active here.

Reactions
* Malonyl-CoA + Acyl-carrier protein => Malonyl-[acyl-carrier protein]. Malonyl-CoA + Acyl-carrier protein <=> CoA + Malonyl-[acyl-carrier protein] (R01626, EC 2.3.1.39). Catalysed by [acyl-carrier-protein] S-malonyltransferase: fabD (ABIV_1951).
* Apo-[acyl-carrier protein] => Acyl-carrier protein. CoA + Apo-[acyl-carrier protein] <=> Adenosine 3',5'-bisphosphate + Acyl-carrier protein (R01625, EC 2.7.8.7). Catalysed by holo-[acyl-carrier protein] synthase: acpS (ABIV_2366).

The pathway described above: Mycolic acid biosynthesis - Halarcobacter bivalviorum
KEGG pathway hbv00074
Class: Metabolism > Lipid metabolism

Mycolic acids are alpha-alkyl, beta-hydroxy long-chain fatty acids, which are essential components of the cell walls of mycobacteria and related bacteria such as Nocardia and Rhodococcus. The structures of mycolic acids are composed of a meromycolic chain and an alpha-branch. Functional groups and carbon chain lengths vary depending on the genus, species and strain levels of bacteria. Corynebacteria also synthesize mycolic acids, called corynomycolic acids, which are shorter and less modified than mycobacterial mycolic acids. In mycobacteria, the biosynthetic pathway starts with de novo synthesis and elongation of fatty acids by FAS I and FAS II, respectively. FAS II products undergo further elongation, desaturation and modification to produce meromycolic acids, while carboxylation of very-long-chain acyl-CoA further elongated by FAS I yields carboxyacyl-CoA (alpha-branch). Mycolic beta-ketoester formed by condensation of the activated meromycolic chain and the carboxylated acyl chain, upon reduction, leads to the mature mycolate, TMM (trehalose monomycolate). Mycolyltransferase (Ag85) then catalyzes the transfer of a mycolate from TMM to the cell wall arabinogalactan and to other TMMs to form mAGP and TDM (trehalose dimycolate), respectively.
